Cysteine Metabolism in Natronincola ferrireducens DSM 18346
Subsystem of EMBL GEMs Natronincola ferrireducens DSM 18346, a genome-scale metabolic model of Natronincola ferrireducens DSM 18346. It holds 12 reactions and 12 genes.
The model file names no subsystems; reactions are grouped by the subsystem or pathway that their identifiers have in BiGG, VMH, KEGG or MetaCyc, so a group may be only a fragment of its pathway.

1. Alanyl aminopeptidase (cys-gly), EC 3.4.13.18
   Cys-Gly + H2O → L-Cysteine + Glycine  (cytosol)
   Genes: WP_090552947.1 or WP_090553424.1 or WP_090554599.1

2. Cysteine Desulfhydrase, EC 4.4.1.8
   L-Cysteine + H2O → Hydrogen sulfide + Ammonium + Pyruvate  (cytosol)
   Genes: WP_090555118.1

3. Cysteine synthase, EC 2.5.1.65
   O-Acetyl-L-serine + Hydrogen sulfide → Acetate + L-Cysteine + H+  (cytosol)
   Genes: WP_090553471.1 or WP_090553746.1

4. Cysteine desulfurase
   L-Cysteine → L-Alanine + Sulfur  (cytosol)
   Genes: WP_090552947.1

5. Sulfate adenyltransferase, EC 2.7.7.4
   ATP + GTP + H2O + Sulfate → Adenosine 5'-phosphosulfate + GDP + Phosphate + Diphosphate  (cytosol)
   Genes: WP_090554606.1

6. Adenylyl-sulfate kinase, EC 2.7.1.25
   Adenosine 5'-phosphosulfate + ATP → ADP + H+ + 3'-Phosphoadenylyl sulfate  (cytosol)

7. Phosphoadenylyl-sulfate reductase (thioredoxin), EC 1.8.4.8
   3'-Phosphoadenylyl sulfate + Reduced thioredoxin → 2 H+ + Adenosine 3',5'-bisphosphate + Sulfite + Oxidized thioredoxin  (cytosol)
   Genes: WP_090550723.1

8. 3',5'-bisphosphate nucleotidase, EC 3.1.3.7
   H2O + Adenosine 3',5'-bisphosphate → AMP + Phosphate  (cytosol)
   Genes: WP_090552607.1

9. Sulfite reductase  NADPH2, EC 1.8.1.2
   5 H+ + 3 NADPH + Sulfite → 3 H2O + Hydrogen sulfide + 3 NADP+  (cytosol)

10. Phosphoadenylyl-sulfate reductase (glutaredoxin), EC 1.8.4.8
   Glutaredoxin (reduced) + 3'-Phosphoadenylyl sulfate → Glutaredoxin (oxidized) + 2 H+ + Adenosine 3',5'-bisphosphate + Sulfite  (cytosol)
   Genes: WP_090550657.1

11. Serine O-acetyltransferase, EC 2.3.1.30
   Acetyl-CoA + L-Serine ⇌ O-Acetyl-L-serine + CoA  (cytosol)
   Genes: WP_090554903.1

12. O-acetyl-L-serine sulfhydrylase, EC 2.5.1.47
   O-Acetyl-L-serine + Thiosulfate → Acetate + S-Sulfo-L-cysteine  (cytosol)
   Genes: WP_090552329.1

Genes: WP_090552947.1, WP_090553424.1, WP_090554599.1, WP_090552607.1, WP_090555118.1, WP_090553471.1, WP_090553746.1, WP_090550723.1, WP_090550657.1, WP_090554606.1, WP_090554903.1, WP_090552329.1